Minicystis-rosea (paromita98/RECONSTRUCTION-OF-GENOME-SCALE-METABOLIC-MODEL): cholesterol degradation to androstenedione III (anaerobic)
Organism: Minicystis rosea
22 reactions.

reaction | equation | compartment | EC | gene rule | PMID
rxn01337_c0: 3beta-Hydroxyandrost-5-en-17-one:NAD+ 3-oxidoreductase/delta5-delta-4 isomerase | NAD + DHA ⇌ H+ + NADH + Androstenedione | cytosol | 1.1.1.145 | - | -
rxn01339_c0: 3beta-Hydroxyandrost-5-en-17-one:NADP+ 3-oxidoreductase | NADP + DHA ⇌ H+ + NADPH + Androstenedione | cytosol | 1.1.1.145 | - | -
rxn01586_c0: Pregnenolone:NAD+ 3-oxidoreductase | NAD + Pregnenolone ⇌ H+ + NADH + Progesterone | cytosol | 1.1.1.145 | - | -
rxn01587_c0: Pregnenolone:NADP+ 3-oxidoreductase | NADP + Pregnenolone ⇌ H+ + NADPH + Progesterone | cytosol | 1.1.1.145 | - | -
rxn01809_c0: Testosterone delta5-delat4-isomerase | H+ + NADH + Testosterone ⇌ NAD + Androstenediol | cytosol | 1.1.1.145 | - | -
rxn01810_c0: Testosterone delta5-delat4-isomerase | H+ + NADPH + Testosterone ⇌ NADP + Androstenediol | cytosol | 1.1.1.145 | - | -
rxn02038_c0: Cortisol delta5-delat4-isomerase | H+ + NADH + Cortisol ⇌ NAD + 11beta,17alpha,21-Trihydroxypregnenolone | cytosol | 1.1.1.145 | - | -
rxn02040_c0: Cortisol delta5-delat4-isomerase | H+ + NADPH + Cortisol ⇌ NADP + 11beta,17alpha,21-Trihydroxypregnenolone | cytosol | 1.1.1.145 | - | -
rxn02272_c0: 3beta-Hydroxy-delta5-steroid:NAD+ 3-oxidoreductase | NAD + 3beta-Hydroxy-delta5-steroid ⇌ H+ + NADH + 3-Oxo-delta5-steroid | cytosol | 1.1.1.145 | - | -
rxn01914_c0: 3-Oxo-delta5-steroid delta5-delat4-isomerase | 3-Oxo-delta5-steroid ⇌ 3-Oxo-delta4-steroid | cytosol | 5.3.3.1 | - | -
rxn02385_c0: 17alpha-Hydroxypregnenolone:NAD+ 3-oxidoreductase | NAD + 17alpha-Hydroxypregnenolone ⇌ H+ + NADH + 17alpha-Hydroxyprogesterone | cytosol | 1.1.1.145 | - | -
rxn02386_c0: 17alpha-Hydroxypregnenolone:NADP+ 3-oxidoreductase | NADP + 17alpha-Hydroxypregnenolone ⇌ H+ + NADPH + 17alpha-Hydroxyprogesterone | cytosol | 1.1.1.145 | - | -
rxn02905_c0: 21-Hydroxypregnenolone:NAD+ 3-oxidoreductase | NAD + 21-Hydroxypregnenolone ⇌ H+ + NADH + DOC | cytosol | 1.1.1.145 | - | -
rxn02906_c0: 21-Hydroxypregnenolone:NADP+ 3-oxidoreductase | NADP + 21-Hydroxypregnenolone ⇌ H+ + NADPH + DOC | cytosol | 1.1.1.145 | - | -
rxn03198_c0: 16alpha-Hydroxyandrost-4-ene-3,17-dione delta5-delat4-isomerase | H+ + NADH + 4-Androsten-16alpha-ol-3,17-dione ⇌ NAD + 16alpha-Hydroxydehydroepiandrosterone | cytosol | 1.1.1.145 | - | -
rxn03199_c0: 16alpha-Hydroxyandrost-4-ene-3,17-dione delta5-delat4-isomerase | H+ + NADPH + 4-Androsten-16alpha-ol-3,17-dione ⇌ NADP + 16alpha-Hydroxydehydroepiandrosterone | cytosol | 1.1.1.145 | - | -
rxn03317_c0: 11-Deoxycortisol delta5-delat4-isomerase | H+ + NADH + Cortodoxone ⇌ NAD + 17alpha,21-Dihydroxypregnenolone | cytosol | 1.1.1.145 | - | -
rxn03319_c0: 11-Deoxycortisol delta5-delat4-isomerase | H+ + NADPH + Cortodoxone ⇌ NADP + 17alpha,21-Dihydroxypregnenolone | cytosol | 1.1.1.145 | - | -
rxn06774_c0: (2S)-2-Methylacyl-CoA 2-epimerase | (2S)-2-Methylacyl-CoA ⇌ (2R)-2-Methylacyl-CoA | cytosol | 5.1.99.4 | - | -
rxn07271_c0: Delta5-3-ketosteroid isomerase | Campesterol ⇌ Campest-4-en-3beta-ol | cytosol | 5.3.3.1 | - | -
rxn14274_c0: 3alpha,7alpha-dihydroxy-5beta-cholestanoyl-CoA 25-epimerase | (25R)-3alpha,7alpha-Dihydroxy-5beta-cholestanoyl-CoA ⇌ (25S)-3alpha,7alpha-Dihydroxy-5beta-cholestanoyl-CoA | cytosol | 5.1.99.4 | - | -
rxn14311_c0: 3alpha,7alpha,12alpha-trihydroxy-5beta-cholestan-26-oyl-CoA25-epimerase | 3 H+ + (25R)-3alpha,7alpha,12alpha-Trihydroxy-5beta-cholestan-26-oyl-CoA ⇌ (25S)-3alpha,7alpha,12alpha-Trihydroxy-5beta-cholestan-26-oyl-CoA | cytosol | 5.1.99.4 | - | -